Gut microbiome atlas model msp_0304: Cysteine and methionine metabolism
Organism: unclassified Bacteroidales [Alistipes] sp. CAG:514 (metagenomic species pangenome msp_0304)
21 reactions.
The model file names no subsystems; reactions are grouped by the subsystem or pathway that their identifiers have in BiGG, VMH, KEGG or MetaCyc, so a group may be only a fragment of its pathway.

- Adenosine + Homocysteine -> H2O + S-Adenosyl-homocysteine in the cytosol. S-Adenosyl-L-homocysteine hydrolase (EC 3.3.1.1), no gene assigned.
- H2O + S-Adenosyl-homocysteine <-> Adenine + S-Ribosylhomocysteine in the cytosol. S-Adenosyl-L-homocysteine homocysteinylribohydrolase (EC 3.2.2.9), no gene assigned.
- H2O + 5-Methylthioadenosine <-> Adenine + 5-Methylthio-D-ribose in the cytosol. Methylthioadenosine methylthioribohydrolase (EC 3.2.2.16, 3.2.2.9), no gene assigned.
- Acetyl-CoA + L-Serine -> CoA + O-Acetyl-L-serine in the cytosol. serine O-acetyltransferase (EC 2.3.1.30), no gene assigned.
- H2S + O-Acetyl-L-serine -> Acetate + H+ + L-Cysteine in the cytosol. O3-Acetyl-L-serine acetate-lyase (adding hydrogen sulfide) (EC 2.5.1.47, 2.5.1.65, 4.2.99.8), no gene assigned.
- H2O + L-Cysteine -> NH3 + Pyruvate + H2S in the cytosol. L-Cysteine L-homocysteine-lyase (deaminating) (EC 4.1.99.1, 4.4.1.1, 4.4.1.8), no gene assigned.
- H2O + L-Cystine <-> NH3 + Pyruvate + Thiocysteine in the cytosol. L-Cystine Lysteine-lyase (deaminating) (EC 4.4.1.1, 4.4.1.8), no gene assigned.
- 2-Oxoglutarate + L-Cysteine <-> L-Glutamate + Mercaptopyruvate in the cytosol. L-Cysteine:2-oxoglutarate aminotransferase (EC 2.6.1.3, 2.6.1.1), no gene assigned.
- 2-Oxoglutarate + L-Cysteate <-> L-Glutamate + 3-Sulfopyruvate in the cytosol. L-Cysteate:2-oxoglutarate aminotransferase (EC 2.6.1.1), no gene assigned.
- L-Glutamate + 3-Sulfinopyruvate -> 2-Oxoglutarate + 3-Sulfinoalanine in the cytosol. 3-Sulfino-L-alanine:2-oxoglutarate aminotransferase (EC 2.6.1.1), no gene assigned.
- NADH + H+ + Mercaptopyruvate -> NAD + 3-Mercaptolactate in the cytosol. 3-Mercaptolactate:NAD+ oxidoreductase (EC 1.1.1.27), no gene assigned.
- L-Serine <-> H2O + Dehydroalanine in the cytosol. L-Serine hydro-lyase (deaminating) (EC 4.3.1.17), no gene assigned.
- 5-Methyltetrahydrofolate + Homocysteine -> L-Methionine + Tetrahydrofolate in the cytosol. 5-Methyltetrahydrofolate:L-homocysteine S-methyltransferase (EC 2.1.1.13, 2.1.1.14), no gene assigned.
- H2O + ATP + L-Methionine <-> Phosphate + PPi + S-Adenosyl-L-methionine in the cytosol. ATP:L-methione S-adenosyltransferase (EC 2.5.1.6), no gene assigned.
- S-Adenosyl-L-methionine + H+ -> CO2 + S-Adenosylmethioninamine in the cytosol. S-Adenosyl-L-methionine carboxy-lyase (EC 4.1.1.50), no gene assigned.
- S-Adenosyl-L-methionine + DNA cytosine -> S-Adenosyl-homocysteine + H+ + DNA 5-methylcytosine in the cytosol. S-Adenosyl-L-methionine:DNA (cytosine-5-)-methyltransferase (EC 2.1.1.37), no gene assigned.
- Acetyl-CoA + L-Homoserine -> CoA + O-Acetyl-L-homoserine in the cytosol. Acetyl-CoA:L-homoserine O-acetyltransferase (EC 2.3.1.31), no gene assigned.
- Succinyl-CoA + L-Homoserine -> CoA + O-Succinyl-L-homoserine in the cytosol. Succinyl-CoA:L-homoserine O-succinyltransferase (EC 2.3.1.46), no gene assigned.
- H2O + D-Cysteine -> NH3 + Pyruvate + H2S in the cytosol. D-Cysteine sulfide-lyase (deaminating) (EC 4.4.1.15), no gene assigned.
- L-Methionine S-oxide + trdrd -> H2O + L-Methionine + trdox in the cytosol. L-methionine:oxidized-thioredoxin S-oxidoreductase (EC 1.8.4.13, 1.8.4.14), no gene assigned.
- H2O + L-Cysteate -> NH3 + Pyruvate + Sulfite in the cytosol. L-cysteate bisulfite-lyase (deaminating) (EC 4.4.1.25), no gene assigned.